AGORA2 Dorea longicatena ERR1022475: Glycine, serine, alanine, and threonine metabolism
Organism: Dorea longicatena ERR1022475
17 reactions and 22 genes.

- L-aspartate + ATP => 4-Phospho-L-aspartate + ADP in the cytosol. aspartate kinase, irreversible, encoded by ERR1022475.contigs.RAST.CDS.2893 or ERR1022475.contigs.RAST.CDS.1204.
- L-Aspartate 4-semialdehyde + NADP+ + phosphate <=> 4-Phospho-L-aspartate + H+ + NADPH in the cytosol. aspartate-semialdehyde dehydrogenase (EC 1.2.1.11), encoded by ERR1022475.contigs.RAST.CDS.701. MetaNetX MNXR832.
- Choline sulfate + H2O => Choline + H+ + sulfate in the cytosol. Choline sulfate sulfohydrolase (EC 3.1.6.6), encoded by ERR1022475.contigs.RAST.CDS.485. MetaNetX MNXR1156.
- Dihydrolipolprotein + NAD+ => H+ + Lipoylprotein + NADH in the cytosol. glycine-cleavage complex (EC 1.8.1.4), encoded by ERR1022475.contigs.RAST.CDS.2007 or (unknown gene and ERR1022475.contigs.RAST.CDS.2006 and unknown gene). MetaNetX MNXR2572.
- Glycine + H+ + Lipoylprotein => S-Aminomethyldihydrolipoylprotein + CO2 in the cytosol. glycine-cleavage complex (EC 1.4.4.2), encoded by ERR1022475.contigs.RAST.CDS.2006. MetaNetX MNXR55549.
- L-homoserine + NAD+ <=> L-Aspartate 4-semialdehyde + H+ + NADH in the cytosol. homoserine dehydrogenase (NADH) (EC 1.1.1.3), encoded by ERR1022475.contigs.RAST.CDS.2892 or ERR1022475.contigs.RAST.CDS.2223. MetaNetX MNXR3044.
- L-homoserine + NADP+ <=> L-Aspartate 4-semialdehyde + H+ + NADPH in the cytosol. homoserine dehydrogenase (NADPH) (EC 1.1.1.3), encoded by ERR1022475.contigs.RAST.CDS.2223 or ERR1022475.contigs.RAST.CDS.2892. MetaNetX MNXR3045.
- ATP + L-homoserine => ADP + H+ + O-phosphonato-L-homoserine(2-) in the cytosol. homoserine kinase (EC 2.7.1.39), encoded by ERR1022475.contigs.RAST.CDS.778. Rhea 13988; KEGG R01771; MetaNetX MNXR100737.
- H2O + O-phosphonato-L-homoserine(2-) => phosphate + L-threonine in the cytosol. Threonine Synthase (EC 4.2.3.1), encoded by ERR1022475.contigs.RAST.CDS.2817. KEGG R01466; MetaNetX MNXR104846.
- L-threonine => Acetaldehyde + Glycine in the cytosol. Threonine aldolase, encoded by ERR1022475.contigs.RAST.CDS.1469.
- L-serine + 5,6,7,8-Tetrahydrofolate <=> Glycine + H2O + 5,10-Methylenetetrahydrofolate in the cytosol. Glycine Hydroxymethyltransferase, Reversible (EC 2.1.2.1), encoded by ERR1022475.contigs.RAST.CDS.2005 or ERR1022475.contigs.RAST.CDS.896. Rhea 15484; KEGG R00945; MetaNetX MNXR100142.
- Acetyl-CoA + Glycine <=> L-2-amino-3-oxobutanoic acid + CoA in the cytosol. glycine C-acetyltransferase (EC 2.3.1.29), encoded by ERR1022475.contigs.RAST.CDS.2772. MetaNetX MNXR69171.
- NAD+ + L-threonine => L-2-amino-3-oxobutanoic acid + H+ + NADH in the cytosol. L-threonine dehydrogenase (EC 1.1.1.103), encoded by ERR1022475.contigs.RAST.CDS.2771. MetaNetX MNXR69968.
- L-threonine => 2-Oxobutanoate + Ammonium in the cytosol. L-Threonine Deaminase (EC 4.3.1.19), encoded by ERR1022475.contigs.RAST.CDS.3240. KEGG R00996; MetaNetX MNXR104714.
- 3-Phospho-D-glycerate + NAD+ <=> 3-phosphonatooxypyruvate(3-) + H+ + NADH in the cytosol. 3-Phospho-D-glycerateNAD+ 2-oxidoreductase (EC 1.1.1.95), encoded by ERR1022475.contigs.RAST.CDS.770 or ERR1022475.contigs.RAST.CDS.1718 or ERR1022475.contigs.RAST.CDS.2318 or ERR1022475.contigs.RAST.CDS.2587 or ERR1022475.contigs.RAST.CDS.1857. MetaNetX MNXR4184.
- 3-phosphonatooxypyruvate(3-) + L-glutamate => 2-Oxoglutarate + O-Phospho-L-serine in the cytosol. Phosphoserine Transaminase (EC 2.6.1.52), encoded by ERR1022475.contigs.RAST.CDS.2586. Rhea 14332; KEGG R04173; MetaNetX MNXR103225.
- H2O + O-Phospho-L-serine => phosphate + L-serine in the cytosol. Phosphoserine Phosphatase (L-Serine) (EC 3.1.3.3), encoded by ERR1022475.contigs.RAST.CDS.778. Rhea 21211; KEGG R00582; MetaNetX MNXR103260.